Path2Models BMID000000142775: Phenylalanine metabolism
Organism: Phaeobacter gallaeciensis (strain ATCC 700781 / DSM 17395 / CIP 105210 / NBRC 16654 / BS107)
20 reactions and 29 genes.
The model assigns no subsystems; reactions are grouped by the KEGG pathway of their KEGG reaction, so a group may be only a fragment of its pathway. Arrows are two-way because the pipeline did not curate directions.

- 2-oxoglutarate + L-phenylalanine <-> keto-phenylpyruvate + L-glutamate in the intracellular. L-Phenylalanine:2-oxoglutarate aminotransferase (EC 2.6.1.1, 2.6.1.24, 2.6.1.42, 2.6.1.5, 2.6.1.57, 2.6.1.58, 2.6.1.60, 2.6.1.7, 2.6.1.9), encoded by PGA1_c29420 or PGA1_c23930 or PGA1_c25240 or PGA1_c21250.
- CO(2) + (2-hydroxyphenyl)acetate <-> keto-phenylpyruvate + dioxygen in the intracellular. Phenylpyruvate:oxygen oxidoreductase (hydroxylating,decarboxylating) (EC 1.13.11.27), encoded by PGA1_c07610.
- H(+) + NADH(2-) + 3-coumarate + dioxygen <-> 2,3-dihydroxy-trans-cinnamate + H2O + NAD(+) in the intracellular. (2E)-3-(3-hydroxyphenyl)prop-2-enoate,NADH:oxygen oxidoreductase (2-hydroxylating) (EC 1.14.13.127), encoded by PGA1_c00410.
- H2O + NAD(+) + 3-(2,3-dihydroxyphenyl)propanoate <-> H(+) + NADH(2-) + 3-(3-hydroxyphenyl)propanoate + dioxygen in the intracellular. 3-(3-hydroxyphenyl)propanoate,NADH:oxygen oxidoreductase (2-hydroxylating) (EC 1.14.13.127), encoded by PGA1_c00410.
- H(+) + NADH(2-) + 3-oxoadipyl-CoA(5-) <-> 3-hydroxyadipyl-CoA + NAD(+) in the intracellular. (S)-3-hydroxyacyl-CoA:NAD+ oxidoreductase (EC 1.1.1.157, 1.1.1.35), encoded by PGA1_c01220 or PGA1_c12020.
- H2O + 2,3-didehydroadipoyl-CoA <-> 3-hydroxyadipyl-CoA in the intracellular. (3S)-3-hydroxyacyl-CoA hydro-lyase (EC 4.2.1.17), encoded by PGA1_c12020.
- H2O + NAD(+) + L-phenylalanine <-> H(+) + NADH(2-) + NH4(+) + keto-phenylpyruvate in the intracellular. L-phenylalanine:NAD+ oxidoreductase (deaminating) (EC 1.4.1.20, 1.4.1.9), encoded by PGA1_c21250 or PGA1_c23930 or PGA1_c25240 or PGA1_c29420.
- H2O + D-phenylalanine zwitterion + an oxidized electron acceptor <-> NH4(+) + keto-phenylpyruvate + AH2 in the intracellular. D-phenylalanine:acceptor oxidoreductase (deaminating) (EC 1.4.99.1), encoded by PGA1_c05140.
- H(+) + H2O + 2-phenylacetamide <-> H(+) + NH4(+) + phenylacetate in the intracellular. 2-phenylacetamide amidohydrolase (EC 3.5.1.4), encoded by PGA1_c11890 or PGA1_c20260 or PGA1_c25470.
- H2O + dioxygen + L-phenylalanine <-> NH4(+) + keto-phenylpyruvate + hydrogen peroxide in the intracellular. L-Phenylalanine:oxygen oxidoreductase (deaminating) (EC 1.4.3.2), encoded by PGA1_c21250 or PGA1_c23930 or PGA1_c25240 or PGA1_c29420.
- 2-oxoglutarate + D-phenylalanine zwitterion <-> keto-phenylpyruvate + D-glutamate in the intracellular. D-Phenylalanine:2-oxoglutarate aminotransferase (EC 2.6.1.21), encoded by PGA1_c30460.
- pyruvate + L-phenylalanine <-> keto-phenylpyruvate + L-alanine zwitterion in the intracellular. L-phenylalanine:pyruvate aminotransferase (EC 2.6.1.58), encoded by PGA1_c21250 or PGA1_c23930 or PGA1_c25240 or PGA1_c29420.
- diphosphate(3-) + AMP + phenylacetyl-CoA(4-) <-> CoA + ATP + phenylacetate in the intracellular. Phenylacetate:CoA ligase (EC 6.2.1.-, 6.2.1.30), encoded by PGA1_c26800 or PGA1_c32550.
- dioxygen + L-phenylalanine <-> CO(2) + 2-phenylacetamide in the intracellular. L-Phenylalanine:oxygen 2-oxidoreductase (decarboxylating) (EC 1.11.1.21, 1.11.1.7), encoded by PGA1_78p00050.
- H2O + 2-(1,2-epoxy-1,2-dihydrophenyl)acetyl-CoA + NADP(+) <-> H(+) + dioxygen + phenylacetyl-CoA(4-) + NADPH in the intracellular. phenylacetyl-CoA:oxygen oxidoreductase (1,2-epoxidizing) (EC 1.14.13.149), encoded by PGA1_c04040 or PGA1_c04050 or PGA1_c04060 or PGA1_c04070 or PGA1_c04080.
- benzoate + glycine <-> N-benzoylglycine + H2O in the intracellular. N-Benzoylglycine amidohydrolase (EC 3.5.1.32), encoded by PGA1_262p00740 or PGA1_c10150 or PGA1_c10160 or PGA1_c10170 or PGA1_c19940.
- oxepin-CoA <-> 2-(1,2-epoxy-1,2-dihydrophenyl)acetyl-CoA in the intracellular. 2-(1,2-epoxy-1,2-dihydrophenyl)acetyl-CoA isomerase (EC 5.3.3.18), encoded by PGA1_c16990 or PGA1_c26820.
- H2O + oxepin-CoA <-> 3-oxo-5,6-dehydrosuberyl-CoA semialdehyde in the intracellular. 2-oxepin-2(3H)-ylideneacetyl-CoA hydrolyase (EC 3.7.1.16), encoded by PGA1_c26830.
- H2O + 3-oxo-5,6-dehydrosuberyl-CoA semialdehyde + NADP(+) <-> 2 H(+) + 3-oxo-5,6-dehydrosuberyl-CoA + NADPH in the intracellular. 3-oxo-5,6-dehydrosuberyl-CoA semialdehyde:NADP+ oxidoreductase (EC 1.17.1.7), encoded by PGA1_c26830.
- CoA + 3-oxo-5,6-dehydrosuberyl-CoA <-> acetyl-CoA(4-) + 2,3-didehydroadipoyl-CoA in the intracellular. R09839, encoded by PGA1_c16990 or PGA1_c26820.

Genes: PGA1_c26800, PGA1_c32550, PGA1_c00410, PGA1_c07610, PGA1_c29420, PGA1_c23930, PGA1_c25240, PGA1_c21250, PGA1_c30460, PGA1_c05140, PGA1_c11890, PGA1_c20260, PGA1_c25470, PGA1_262p00740, PGA1_c10150, PGA1_c10160, PGA1_c10170, PGA1_c19940, PGA1_78p00050, PGA1_c04040, PGA1_c04050, PGA1_c04060, PGA1_c04070, PGA1_c04080, PGA1_c16990, PGA1_c26820, PGA1_c26830, PGA1_c01220, PGA1_c12020